Organism: Ectopseudomonas chengduensis. Proteins placed by automatic annotation (unreviewed entries).

Member: enoyl-[acyl-carrier-protein] reductase (NADH) (EC 1.3.1.9). Genes: SAMN05216576_108139 (A0A1G6QSD0)
  a 2,3-saturated acyl-[ACP] + NAD(+) = a (2E)-enoyl-[ACP] + NADH + H(+) [RHEA:10240]
Member: 3-hydroxyacyl-[acyl-carrier-protein] dehydratase (EC 4.2.1.59); trans-2-decenoyl-[acyl-carrier-protein] isomerase (EC 5.3.3.14). Genes: fabA (SAMN05216576_103210, A0A1G6LXH2)
  a (3R)-hydroxyacyl-[ACP] = a (2E)-enoyl-[ACP] + H2O [RHEA:13097]
  (3R)-hydroxydecanoyl-[ACP] = (2E)-decenoyl-[ACP] + H2O [RHEA:41860]
  (2E)-decenoyl-[ACP] = (3Z)-decenoyl-[ACP] [RHEA:23568]
Member: 3-oxoacyl-[acyl-carrier-protein] reductase (EC 1.1.1.100). Genes: SAMN05216576_114121 (A0A1G6TX52)
  a (3R)-hydroxyacyl-[ACP] + NADP(+) = a 3-oxoacyl-[ACP] + NADPH + H(+) [RHEA:17397]
Member: beta-ketoacyl-[acyl-carrier-protein] synthase I (EC 2.3.1.41). Genes: SAMN05216576_103209 (A0A1G6LXQ7)
  a fatty acyl-[ACP] + malonyl-[ACP] + H(+) = a 3-oxoacyl-[ACP] + holo-[ACP] + CO2 [RHEA:22836]
  (3Z)-decenoyl-[ACP] + malonyl-[ACP] + H(+) = 3-oxo-(5Z)-dodecenoyl-[ACP] + holo-[ACP] + CO2 [RHEA:54940]
Member: beta-ketoacyl-[acyl-carrier-protein] synthase I (EC 2.3.1.41); beta-ketoacyl-[acyl-carrier-protein] synthase II (EC 2.3.1.179). Genes: SAMN05216576_114119 (A0A1G6TWV8)
  a fatty acyl-[ACP] + malonyl-[ACP] + H(+) = a 3-oxoacyl-[ACP] + holo-[ACP] + CO2 [RHEA:22836]
  (9Z)-hexadecenoyl-[ACP] + malonyl-[ACP] + H(+) = 3-oxo-(11Z)-octadecenoyl-[ACP] + holo-[ACP] + CO2 [RHEA:55040]
Other members. Genes: SAMN05216576_101776 (A0A1G6JMC4), SAMN05216576_11157 (A0A1G6S8D5), acpP (SAMN05216576_114120, A0A1G6TX34)

Pathway: fatty acid biosynthesis (lipid metabolism) in Ectopseudomonas chengduensis.
